Galactose metabolism in Lachnospiraceae nov ERR2221369
Subsystem of AGORA2 Lachnospiraceae nov ERR2221369, a genome-scale metabolic model of Lachnospiraceae nov ERR2221369, version 2.01. It holds 4 reactions and 6 genes.
Reactions are grouped by the subsystem they have in other AGORA2 strains.

- D-Glucose 1-phosphate + proton + UTP ⇌ Diphosphate + UDPglucose in the cytoplasm. UTP-Glucose-1-Phosphate Uridylyltransferase (EC 2.7.7.9), encoded by ERR2221369.contigs.RAST.CDS.2247.
- UDPglucose ⇌ UDP-D-galactose(2-) in the cytoplasm. UDPglucose 4-Epimerase (EC 5.1.3.2), encoded by ERR2221369.contigs.RAST.CDS.1542 or ERR2221369.contigs.RAST.CDS.78 or ERR2221369.contigs.RAST.CDS.345.
- Water + Lactose → D-Galactose + D-glucose in the cytoplasm. b-galactosidase (EC 3.2.1.23), encoded by ERR2221369.contigs.RAST.CDS.2639.
- ATP + D-Galactose → ADP + D-galactopyranose 1-phosphate + proton in the cytoplasm. Galactokinase (EC 2.7.1.6), encoded by ERR2221369.contigs.RAST.CDS.1593.